One subsystem of AGORA2 Brevundimonas diminuta 470 4, a genome-scale metabolic model of Brevundimonas diminuta 470 4, version 2.01: 7 reactions and 8 genes.

- D-Fructose 1-phosphate ⇌ Dihydroxyacetone phosphate + D-Glyceraldehyde in the cytosol. D-Fructose 1-Phosphate D-Glyceraldehyde-3-Phosphate-Lyase (EC 4.1.2.13), encoded by g.29103.CDS.2390. Rhea 30854; KEGG R02568; MetaNetX MNXR99460.
- GDP + H+ + D-Mannose 1-phosphate → GDP-alpha-D-mannose(2-) + phosphate in the cytosol. Mannose-1-Phosphate Guanylyltransferase (GDP) (EC 2.7.7.22), encoded by g.29103.CDS.2184 or g.29103.CDS.2184. Rhea 12908; KEGG R00883; MetaNetX MNXR101376.
- D-Mannose 1-phosphate ⇌ D-Mannose 6-phosphate in the cytosol. Phosphomannomutase (EC 5.4.2.8), encoded by g.29103.CDS.2046. Rhea 11143; KEGG R01818; MetaNetX MNXR101729.
- D-Mannose 6-phosphate ⇌ D-Fructose 6-phosphate in the cytosol. Mannose-6-Phosphate Isomerase (EC 5.3.1.8), encoded by g.29103.CDS.47 or g.29103.CDS.2686. KEGG R01819; MetaNetX MNXR101382.
- NAD+ + D-glucitol → D-Fructose + H+ + NADH in the cytosol. D-Sorbitol Dehydrogenase (D-Fructose Producing) (EC 1.1.1.14, 1.1.1.15), encoded by g.29103.CDS.2559. KEGG R00875; MetaNetX MNXR104283.
- ATP + D-Fructose → ADP + D-Fructose 6-phosphate + H+ in the cytosol. Hexokinase (D-Fructose:ATP) (EC 2.7.1.1, 2.7.1.4), encoded by g.29103.CDS.2565. KEGG R00867; MetaNetX MNXR100614.
- D-glucose ⇌ D-Fructose in the cytosol. xylose isomerase (EC 5.3.1.5), encoded by g.29103.CDS.1216. MetaNetX MNXR93649.

Genes: g.29103.CDS.2390, g.29103.CDS.2565, g.29103.CDS.2184, g.29103.CDS.47, g.29103.CDS.2686, g.29103.CDS.2046, g.29103.CDS.2559, g.29103.CDS.1216

Subsystem: Fructose and mannose metabolism